EMBL GEMs Campylobacter corcagiensis CIT 045: Cysteine Metabolism
Organism: Campylobacter corcagiensis CIT 045
9 reactions and 8 genes.
The model file names no subsystems; reactions are grouped by the subsystem or pathway that their identifiers have in BiGG, VMH, KEGG or MetaCyc, so a group may be only a fragment of its pathway.

1. Alanyl aminopeptidase (cys-gly), EC 3.4.13.18
   Cys-Gly + H2O → L-Cysteine + Glycine  (cytosol)
   Genes: WP_025803336.1 or WP_025803742.1

2. Cysteine synthase  Thiosulfate, EC 2.5.1.47, 2.5.1.49, 4.2.99.8
   O-Acetyl-L-serine + Reduced thioredoxin + Thiosulfate ⇌ Acetate + L-Cysteine + H+ + Sulfite + Oxidized thioredoxin  (cytosol)
   Genes: WP_025803921.1

3. 3',5'-bisphosphate nucleotidase, EC 3.1.3.7
   H2O + Adenosine 3',5'-bisphosphate → AMP + Phosphate  (cytosol)
   Genes: WP_025801913.1

4. Sulfate adenyltransferase, EC 2.7.7.4
   ATP + GTP + H2O + Sulfate → Adenosine 5'-phosphosulfate + GDP + Phosphate + Diphosphate  (cytosol)
   Genes: WP_025803105.1

5. Adenylyl-sulfate kinase, EC 2.7.1.25
   Adenosine 5'-phosphosulfate + ATP → ADP + H+ + 3'-Phosphoadenylyl sulfate  (cytosol)
   Genes: WP_025802858.1

6. Serine O-acetyltransferase, EC 2.3.1.30
   Acetyl-CoA + L-Serine ⇌ O-Acetyl-L-serine + CoA  (cytosol)
   Genes: WP_025803487.1

7. Cysteine synthase, EC 2.5.1.65
   O-Acetyl-L-serine + Hydrogen sulfide → Acetate + L-Cysteine + H+  (cytosol)
   Genes: WP_025803921.1 or WP_025803923.1

8. Cysteine synthase, EC 2.5.1.47, 2.5.1.65
   O-Acetyl-L-serine + Hydrogen sulfide → Acetate + L-Cysteine  (cytosol)
   Genes: WP_025803921.1

9. O-acetyl-L-serine sulfhydrylase, EC 2.5.1.47
   O-Acetyl-L-serine + Thiosulfate → Acetate + S-Sulfo-L-cysteine  (cytosol)
   Genes: WP_025803921.1

Genes: WP_025802858.1, WP_025803921.1, WP_025803336.1, WP_025803742.1, WP_025801913.1, WP_025803923.1, WP_025803105.1, WP_025803487.1